AGORA2 Bacteroides cellulosilyticus ERR2221108: Lysine metabolism
Organism: Bacteroides cellulosilyticus ERR2221108
5 reactions and 4 genes.

- LL-2,6-Diaminoheptanedioate + 2-Oxoglutarate ⇌ L-glutamate + Water + proton + 2,3,4,5-Tetrahydrodipicolinate in the cytosol. L,L-diaminopimelate aminotransferase (EC 2.6.1.83), encoded by ERR2221108.contigs.RAST.CDS.2921.
- LL-2,6-Diaminoheptanedioate ⇌ meso-2,6-Diaminoheptanedioate in the cytosol. diaminopimelate epimerase (EC 5.1.1.7), encoded by ERR2221108.contigs.RAST.CDS.2922.
- meso-2,6-Diaminoheptanedioate + proton → Carbon dioxide + L-lysine in the cytosol. diaminopimelate decarboxylase (EC 4.1.1.20), encoded by ERR2221108.contigs.RAST.CDS.3423.
- L-lysine ⇌ (3S)-3,6-Diaminohexanoate in the cytosol. Lysine 2,3-aminomutase (EC 5.4.3.2), encoded by ERR2221108.contigs.RAST.CDS.3369.
- L-2-Amino-6-oxopimelate → Water + proton + 2,3,4,5-Tetrahydrodipicolinate in the cytosol. L-2-Amino-6-oxopimelate conversion to 2,3,4,5-Tetrahydrodipicolinate (spontaneous), no gene assigned.

Genes: ERR2221108.contigs.RAST.CDS.2921, ERR2221108.contigs.RAST.CDS.3423, ERR2221108.contigs.RAST.CDS.2922, ERR2221108.contigs.RAST.CDS.3369